Thiamine metabolism - Oenococcus sp. UCMA 16435
KEGG pathway oen00730
Organism: Oenococcus sp. UCMA 16435 (Prokaryotes > Bacteria > Bacilli > Oenococcus)
The steps and any description are KEGG's general ones. This genome's genes are matched to them by orthology.
Class: Metabolism > Metabolism of cofactors and vitamins

Reactions:
- 4-Amino-2-methyl-5-(phosphooxymethyl)pyrimidine => 4-Amino-5-hydroxymethyl-2-methylpyrimidine diphosphate. ATP + 4-Amino-2-methyl-5-(phosphooxymethyl)pyrimidine <=> ADP + 4-Amino-5-hydroxymethyl-2-methylpyrimidine diphosphate (R04509, EC 2.7.4.7). Catalysed by hydroxymethylpyrimidine/phosphomethylpyrimidine kinase: thiD (DSM07_09000).
- Thiamine => Thiamin diphosphate. ATP + Thiamine <=> AMP + Thiamin diphosphate (R00619, EC 2.7.6.2). Catalysed by thiamine pyrophosphokinase: DSM07_01995.
- 4-Amino-5-hydroxymethyl-2-methylpyrimidine => 4-Amino-2-methyl-5-(phosphooxymethyl)pyrimidine. ATP + 4-Amino-5-hydroxymethyl-2-methylpyrimidine <=> ADP + 4-Amino-2-methyl-5-(phosphooxymethyl)pyrimidine (R03471, EC 2.7.1.49). Catalysed by hydroxymethylpyrimidine/phosphomethylpyrimidine kinase: thiD.
- Thiamin diphosphate => Thiamin triphosphate. Thiamin diphosphate + ADP <=> Thiamin triphosphate + AMP (R11319, EC 2.7.4.3). Catalysed by adenylate kinase: DSM07_08770.
